Propanoate metabolism - Phycicoccus sp. HDW14
KEGG pathway phw00640
Organism: Phycicoccus sp. HDW14 (Prokaryotes > Bacteria > Actinomycetota > Phycicoccus)
The steps and any description are KEGG's general ones. This genome's genes are matched to them by orthology.
Class: Metabolism > Carbohydrate metabolism

## Propanoyl-CoA metabolism, propanoyl-CoA => succinyl-CoA (module M00741, partly present)
1) Propanoyl-CoA => (S)-Methylmalonyl-CoA. ATP + Propanoyl-CoA + HCO3- <=> ADP + Orthophosphate + (S)-Methylmalonyl-CoA (R01859, EC 6.4.1.3). Catalysed by acetyl-CoA/propionyl-CoA/long-chain acyl-CoA carboxylase, biotin carboxylase, biotin carboxyl carrier protein: G7075_10895; propionyl-CoA/long-chain acyl-CoA carboxylase carboxyl transferase subunit: G7075_10735; acyl-CoA carboxylase epsilon subunit: G7075_10740.
2) (S)-Methylmalonyl-CoA <=> (R)-Methylmalonyl-CoA. (R)-Methylmalonyl-CoA <=> (S)-Methylmalonyl-CoA (R02765, EC 5.1.99.1). Catalysed by methylmalonyl-CoA/ethylmalonyl-CoA epimerase: mce (G7075_02770).
3) (R)-Methylmalonyl-CoA <=> Succinyl-CoA. Reaction R00833. No gene is listed for this step.

## Further reactions
* Propanoyl-CoA <=> Propenoyl-CoA. Propanoyl-CoA + Oxygen <=> Propenoyl-CoA + Hydrogen peroxide (R12356, EC 1.3.3.6). Catalysed by acyl-CoA oxidase: G7075_11675.
* Propenoyl-CoA <=> 3-Hydroxypropionyl-CoA. 3-Hydroxypropionyl-CoA <=> Propenoyl-CoA + H2O (R03045, EC 4.2.1.17). Catalysed by enoyl-CoA hydratase: G7075_02915.
* 3-Oxopropanoate => Acetyl-CoA. 3-Oxopropanoate + CoA + NAD+ <=> Acetyl-CoA + CO2 + NADH + H+ (R00705, EC 1.2.1.18, 1.2.1.27). Catalysed by malonate-semialdehyde dehydrogenase (acetylating) / methylmalonate-semialdehyde dehydrogenase: G7075_17100.
* 3-Oxopropanoate => Acetyl-CoA. 3-Oxopropanoate + CoA + NADP+ <=> Acetyl-CoA + CO2 + NADPH + H+ (R00706, EC 1.2.1.18). Catalysed by malonate-semialdehyde dehydrogenase (acetylating) / methylmalonate-semialdehyde dehydrogenase: G7075_17100.
* Propanoyl-CoA <=> Propionyladenylate. Propionyladenylate + CoA <=> AMP + Propanoyl-CoA (R00926, EC 6.2.1.1). Catalysed by acetyl-CoA synthetase: acs (G7075_19320).
* Propionyladenylate <=> Propanoate. ATP + Propanoate <=> Diphosphate + Propionyladenylate (R01354, EC 6.2.1.1). Catalysed by acetyl-CoA synthetase: acs.
* Thiamin diphosphate + 2-Oxobutanoate => 2-(alpha-Hydroxypropyl)thiamine diphosphate. 2-Oxobutanoate + Thiamin diphosphate <=> 2-(alpha-Hydroxypropyl)thiamine diphosphate + CO2 (R10996, EC 1.2.4.4). Catalysed by 2-oxoisovalerate dehydrogenase E1 component subunit beta: G7075_15410.
* 2-(alpha-Hydroxypropyl)thiamine diphosphate + Enzyme N6-(lipoyl)lysine <=> Enzyme N6-(S-propyldihydrolipoyl)lysine + Thiamin diphosphate (R10997, EC 1.2.4.4). Catalysed by 2-oxoisovalerate dehydrogenase E1 component subunit beta: G7075_15410.
* Enzyme N6-(S-propyldihydrolipoyl)lysine => Enzyme N6-(dihydrolipoyl)lysine + Propanoyl-CoA. Propanoyl-CoA + Enzyme N6-(dihydrolipoyl)lysine <=> CoA + Enzyme N6-(S-propyldihydrolipoyl)lysine (R10998, EC 2.3.1.168). Catalysed by 2-oxoisovalerate dehydrogenase E2 component (dihydrolipoyl transacylase): G7075_15405.
* Enzyme N6-(dihydrolipoyl)lysine => Enzyme N6-(lipoyl)lysine. Enzyme N6-(dihydrolipoyl)lysine + NAD+ <=> Enzyme N6-(lipoyl)lysine + NADH + H+ (R07618, EC 1.8.1.4). Catalysed by dihydrolipoyl dehydrogenase: lpdA (G7075_05140), lpdA (G7075_09085).
* beta-Alanine <=> 3-Oxopropanoate. beta-Alanine + 2-Oxoglutarate <=> 3-Oxopropanoate + L-Glutamate (R00908, EC 2.6.1.19). Catalysed by 4-aminobutyrate aminotransferase / (S)-3-amino-2-methylpropionate transaminase / 5-aminovalerate transaminase: gabT (G7075_13090).
* Acetyl-CoA => Malonyl-CoA. ATP + Acetyl-CoA + HCO3- <=> ADP + Orthophosphate + Malonyl-CoA (R00742, EC 6.4.1.2). Catalysed by acetyl-CoA/propionyl-CoA/long-chain acyl-CoA carboxylase, biotin carboxylase, biotin carboxyl carrier protein: G7075_10895.
* (S)-Methylmalonate semialdehyde => Propanoyl-CoA. (S)-Methylmalonate semialdehyde + CoA + NAD+ <=> Propanoyl-CoA + CO2 + NADH + H+ (R00935, EC 1.2.1.27). Catalysed by malonate-semialdehyde dehydrogenase (acetylating) / methylmalonate-semialdehyde dehydrogenase: G7075_17100.
* Succinate <=> Succinyl-CoA. ATP + Succinate + CoA <=> ADP + Orthophosphate + Succinyl-CoA (R00405, EC 6.2.1.5). Catalysed by succinyl-CoA synthetase alpha subunit: sucD (G7075_11390); succinyl-CoA synthetase beta subunit: sucC (G7075_11395).
